# Virion - Herpesvirus - Tetraodon nigroviridis (spotted green pufferfish)
KEGG pathway tng03266
Organism: Tetraodon nigroviridis (spotted green pufferfish) (Eukaryotes > Animals > Fishes > other Teleostei)
Genes are placed on KEGG's reference pathway by orthology. The organism may not use every step.
Only part of this genome's gene assignments is listed here.
Class: Genetic Information Processing > Information processing in viruses

Genes
* GSTEN00003718G001: unnamed protein product [K01408; EC 3.4.24.56]
* GSTEN00007454G001: unnamed protein product [K06484]
* GSTEN00023558G001: unnamed protein product [K06484]
* GSTEN00021802G001: unnamed protein product [K06493]
* GSTEN00022070G001: unnamed protein product [K06493]
* GSTEN00015290G001: unnamed protein product [K06531]
